One subsystem of SRR22360832_bin.23 (ParkinsonLab/Chicken_microbiome), a genome-scale metabolic model of Candidatus Scatosoma pullistercoris: 4 reactions and 1 gene.

- D-glucose-6-phosphate <=> D-fructose-6-phosphate in the cytosol. D-glucose-6-phosphate aldose-ketose-isomerase (EC 5.3.1.9), encoded by k141_138157_22_1155. KEGG R00771; MetaNetX MNXR106678.
- beta-D-Glucose 6-phosphate <=> D-fructose-6-phosphate in the cytosol. beta-D-Glucose 6-phosphate ketol-isomerase (EC 5.3.1.9), encoded by k141_138157_22_1155.
- D-glucose-6-phosphate <=> beta-D-Glucose 6-phosphate in the cytosol. alpha-D-Glucose 6-phosphate ketol-isomerase (EC 5.3.1.9), encoded by k141_138157_22_1155.
- 6-O-phosphonato-alpha-D-glucopyranose <=> 6-O-phosphonato-beta-D-fructofuranose in the cytosol. alpha-D-Glucose 6-phosphate ketol-isomerase (EC 5.3.1.9), encoded by k141_138157_22_1155.

Subsystem: GDP-mannose biosynthesis